Purine and Pyrimidine Biosynthesis in Erwinia persicina NBRC 102418
Subsystem of EMBL GEMs Erwinia persicina NBRC 102418, a genome-scale metabolic model of Erwinia persicina NBRC 102418. It holds 25 reactions and 25 genes.
The model file names no subsystems; reactions are grouped by the subsystem or pathway that their identifiers have in BiGG, VMH, KEGG or MetaCyc, so a group may be only a fragment of its pathway.

reaction | equation | compartment | EC | gene rule | PMID
AIRC3: Phosphoribosylaminoimidazole carboxylase (mutase rxn) | 5-amino-1-(5-phospho-D-ribosyl)imidazole-4-carboxylate <=> 5-phosphoribosyl-5-carboxyaminoimidazole | cytosol | 5.4.99.18 | purE | -
ASPCT: Aspartate carbamoyltransferase | L-Aspartate + Carbamoyl phosphate => N-Carbamoyl-L-aspartate + H+ + Phosphate | cytosol | 2.1.3.2 | pyrB or (pyrB and pyrI) | -
DHORTS: Dihydroorotase | (S)-Dihydroorotate + H2O <=> N-Carbamoyl-L-aspartate + H+ | cytosol | 3.5.2.3 | WP_062743758.1 | -
CTPS2: CTP synthase (glutamine) | ATP + L-Glutamine + H2O + UTP => ADP + CTP + L-Glutamate + 2 H+ + Phosphate | cytosol | 6.3.4.2 | pyrG | -
DHORD2: Dihydoorotic acid dehydrogenase (quinone8) | (S)-Dihydroorotate + Ubiquinone-8 => Orotate + Ubiquinol-8 | cytosol | - | pyrD | -
ORPT: Orotate phosphoribosyltransferase | Orotidine 5'-phosphate + Diphosphate <=> Orotate + 5-Phospho-alpha-D-ribose 1-diphosphate | cytosol | 2.4.2.10 | pyrE | -
GLUPRT: Glutamine phosphoribosyldiphosphate amidotransferase | L-Glutamine + H2O + 5-Phospho-alpha-D-ribose 1-diphosphate => L-Glutamate + Diphosphate + 5-Phospho-beta-D-ribosylamine | cytosol | 2.4.2.14 | purF | -
PRAGSr: Phosphoribosylglycinamide synthase | ATP + Glycine + 5-Phospho-beta-D-ribosylamine <=> ADP + N1-(5-Phospho-D-ribosyl)glycinamide + H+ + Phosphate | cytosol | 6.3.4.13 | WP_062749126.1 | -
GARFT: Phosphoribosylglycinamide formyltransferase | 10-Formyltetrahydrofolate + N1-(5-Phospho-D-ribosyl)glycinamide <=> N2-Formyl-N1-(5-phospho-D-ribosyl)glycinamide + H+ + 5,6,7,8-Tetrahydrofolate | cytosol | 2.1.2.2 | WP_062742593.1 or purN | -
PRFGS: Phosphoribosylformylglycinamidine synthase | ATP + N2-Formyl-N1-(5-phospho-D-ribosyl)glycinamide + L-Glutamine + H2O => ADP + 2-(Formamido)-N1-(5-phospho-D-ribosyl)acetamidine + L-Glutamate + H+ + Phosphate | cytosol | 6.3.5.3 | WP_062744619.1 | -
PRAIS: Phosphoribosylaminoimidazole synthase | ATP + 2-(Formamido)-N1-(5-phospho-D-ribosyl)acetamidine => ADP + 5-amino-1-(5-phospho-D-ribosyl)imidazole + 2 H+ + Phosphate | cytosol | 6.3.3.1 | purM | -
AIRC2: Phosphoribosylaminoimidazole carboxylase | 5-amino-1-(5-phospho-D-ribosyl)imidazole + ATP + Bicarbonate => 5-phosphoribosyl-5-carboxyaminoimidazole + ADP + H+ + Phosphate | cytosol | 6.3.4.18 | WP_062745118.1 | -
AICART: Phosphoribosylaminoimidazolecarboxamide formyltransferase | 10-Formyltetrahydrofolate + 5-Amino-1-(5-Phospho-D-ribosyl)imidazole-4-carboxamide <=> 5-Formamido-1-(5-phospho-D-ribosyl)imidazole-4-carboxamide + 5,6,7,8-Tetrahydrofolate | cytosol | 2.1.2.3 | purH | -
IMPC: IMP cyclohydrolase | H2O + IMP <=> 5-Formamido-1-(5-phospho-D-ribosyl)imidazole-4-carboxamide | cytosol | 3.5.4.10 | purH | -
GART: GAR transformylase-T | ATP + Formate + N1-(5-Phospho-D-ribosyl)glycinamide => ADP + N2-Formyl-N1-(5-phospho-D-ribosyl)glycinamide + H+ + Phosphate | cytosol | 2.1.2.- | WP_062746260.1 | -
DHORD5: Dihydroorotic acid (menaquinone-8) | (S)-Dihydroorotate + Menaquinone 8 => Menaquinol 8 + Orotate | cytosol | - | pyrD | -
OMPDC: Orotidine-5'-phosphate decarboxylase | H+ + Orotidine 5'-phosphate => CO2 + UMP | cytosol | 4.1.1.23 | pyrF | -
PRASCSi: Phosphoribosylaminoimidazolesuccinocarboxamide synthase | 5-amino-1-(5-phospho-D-ribosyl)imidazole-4-carboxylate + L-Aspartate + ATP => (S)-2-[5-Amino-1-(5-phospho-D-ribosyl)imidazole-4-carboxamido]succinate + ADP + H+ + Phosphate | cytosol | 6.3.2.6 | purC | -
ADSL2r: Adenylosuccinate lyase | (S)-2-[5-Amino-1-(5-phospho-D-ribosyl)imidazole-4-carboxamido]succinate <=> 5-Amino-1-(5-Phospho-D-ribosyl)imidazole-4-carboxamide + Fumarate | cytosol | 4.3.2.2 | purB | -
ADSL1r: Adenylsuccinate lyase | N6-(1,2-Dicarboxyethyl)-AMP <=> AMP + Fumarate | cytosol | 4.3.2.2 | purB | -
ADSS: Adenylosuccinate synthase | L-Aspartate + GTP + IMP => N6-(1,2-Dicarboxyethyl)-AMP + GDP + 2 H+ + Phosphate | cytosol | 6.3.4.4 | K6L24_RS18920 | -
GMPR: GMP reductase | GMP + 2 H+ + NADPH => IMP + NADP+ + Ammonium | cytosol | 1.7.1.7 | WP_062747264.1 | -
IMPD: IMP dehydrogenase | H2O + IMP + NAD+ => H+ + NADH + Xanthosine 5'-phosphate | cytosol | 1.1.1.205 | guaB | -
GMPS: GMP synthase | ATP + Ammonium + Xanthosine 5'-phosphate => AMP + GMP + 2 H+ + Diphosphate | cytosol | 6.3.5.2 | WP_062744967.1 or K6L24_RS09175 | -
GMPS2: GMP synthase | ATP + L-Glutamine + H2O + Xanthosine 5'-phosphate => AMP + L-Glutamate + GMP + 2 H+ + Diphosphate | cytosol | 6.3.5.2 | guaA or WP_062744967.1 or K6L24_RS09175 | -